Organism: Zea mays
Source: MapMan bin assignment (MapMan store resource 537)

Genes assigned to this bin (2):
- LOC100194346 (probable sodium/metabolite cotransporter BASS4, chloroplastic)
- LOC103630751 (probable sodium/metabolite cotransporter BASS4, chloroplastic)

MapMan bin: Solute transport > carrier-mediated transport > BART superfamily > BASS family > small solute transporter (BASS)
Identifier: 24.2.5.1.2
Parent bin: Solute transport > carrier-mediated transport > BART superfamily > BASS family
